# Phytohormone action > abscisic acid > biosynthesis

Organism: Amborella trichopoda
Source: MapMan bin assignment (PLAZA 5.0)

Phytohormone action > abscisic acid > biosynthesis > zeaxanthin epoxidase (ABA1) (2):
ATR0605G380, ATR1126G066

Phytohormone action > abscisic acid > biosynthesis > neoxanthin synthase (ABA4) (1):
ATR1125G077

Phytohormone action > abscisic acid > biosynthesis > neoxanthin biosynthesis cofactor (NXD1) (1):
ATR0829G022

Phytohormone action > abscisic acid > biosynthesis > neoxanthin cleavage protein (2):
- ATR1098G062
- ATR0787G125

Phytohormone action > abscisic acid > biosynthesis > xanthoxin oxidase (ABA2) (1):
- ATR0721G016

Phytohormone action > abscisic acid > biosynthesis > xanthoxin oxidase molybdopterin sulfurase (ABA3) (1):
- ATR0763G170

Phytohormone action > abscisic acid > biosynthesis > abscisic aldehyde oxidase (5):
- ATR0317G077
- ATR0697G128
- ATR0697G277
- ATR1126G083
- ATR1153G019

Identifier: 11.1.1
Parent bin: Phytohormone action > abscisic acid
Child terms with annotated genes: Phytohormone action > abscisic acid > biosynthesis > zeaxanthin epoxidase (ABA1) (2); Phytohormone action > abscisic acid > biosynthesis > neoxanthin synthase (ABA4) (1); Phytohormone action > abscisic acid > biosynthesis > neoxanthin biosynthesis cofactor (NXD1) (1); Phytohormone action > abscisic acid > biosynthesis > neoxanthin cleavage protein (2); Phytohormone action > abscisic acid > biosynthesis > xanthoxin oxidase (ABA2) (1); Phytohormone action > abscisic acid > biosynthesis > xanthoxin oxidase molybdopterin sulfurase (ABA3) (1); Phytohormone action > abscisic acid > biosynthesis > abscisic aldehyde oxidase (5)
